A KEGG organism pathway
Organism: Helicobacter gastrofelis (Prokaryotes > Bacteria > Campylobacterota > Helicobacter)
The steps and any description are KEGG's general ones. This genome's genes are matched to them by orthology.
Only part of this genome's gene assignments is listed here.

Reaction sequence 1
(1) L-Glutamate => 4-Aminobutanoate. L-Glutamate <=> 4-Aminobutanoate + CO2 (R00261, EC 4.1.1.15). Catalysed by glutamate decarboxylase: gadB (NHP190012_15350).
(2) 4-Aminobutanoate <=> Succinate semialdehyde. 4-Aminobutanoate + 2-Oxoglutarate <=> Succinate semialdehyde + L-Glutamate (R01648, EC 2.6.1.19). Catalysed by 4-aminobutyrate aminotransferase: puuE (NHP190012_03680).
(3) Succinate semialdehyde => Succinate. Succinate semialdehyde + NAD+ + H2O <=> Succinate + NADH + H+ (R00713, EC 1.2.1.16). Catalysed by succinate-semialdehyde dehydrogenase / glutarate-semialdehyde dehydrogenase: gabD (NHP190012_03670). Alternatively: Succinate semialdehyde + NADP+ + H2O <=> Succinate + NADPH + H+ (R00714, EC 1.2.1.16, 1.2.1.79). Catalysed by succinate-semialdehyde dehydrogenase / glutarate-semialdehyde dehydrogenase: gabD.

Further reactions
Acetyl-CoA <=> Acetoacetyl-CoA. 2 Acetyl-CoA <=> CoA + Acetoacetyl-CoA (R00238, EC 2.3.1.9). Catalysed by acetyl-CoA C-acetyltransferase: fadA (NHP190012_05980).
Acetoacetate <=> Acetoacetyl-CoA. Succinyl-CoA + Acetoacetate <=> Succinate + Acetoacetyl-CoA (R00410, EC 2.8.3.5). Catalysed by 3-oxoacid CoA-transferase subunit A: scoA (NHP190012_05970); 3-oxoacid CoA-transferase subunit B: scoB (NHP190012_05960).
Succinate <=> Fumarate. Quinone + Succinate <=> Hydroquinone + Fumarate (R02164, EC 1.3.5.1). Catalysed by succinate dehydrogenase flavoprotein subunit: frdA (NHP190012_06370); succinate dehydrogenase iron-sulfur subunit: frdB (NHP190012_06360); succinate dehydrogenase subunit C: frdC (NHP190012_06380).
Pyruvate => Acetyl-CoA. 2 Reduced ferredoxin + Acetyl-CoA + CO2 + 2 H+ <=> 2 Oxidized ferredoxin + Pyruvate + CoA (R01196, EC 1.2.7.1, 1.2.7.11). Catalysed by pyruvate ferredoxin oxidoreductase delta subunit: porD (NHP190012_07110); 2-oxoglutarate/2-oxoacid ferredoxin oxidoreductase subunit alpha: oorA (NHP190012_14500); 2-oxoglutarate/2-oxoacid ferredoxin oxidoreductase subunit beta: oorB (NHP190012_14510).

This pathway is Butanoate metabolism - Helicobacter gastrofelis.
KEGG pathway hga00650
Class: Metabolism > Carbohydrate metabolism

Modules complete in this genome
GABA (gamma-Aminobutyrate) shunt (M00027)
